EMBL GEMs Ensifer adhaerens Casida A: Aromatic Compound degradation
Organism: Ensifer adhaerens Casida A
6 reactions and 5 genes.
The model file names no subsystems; reactions are grouped by the subsystem or pathway that their identifiers have in BiGG, VMH, KEGG or MetaCyc, so a group may be only a fragment of its pathway.

1. Benzoylsuccinyl-CoA thiolase (BSCT)
   CoA + 4 H+ + O-Succinylbenzoyl-CoA <=> Succinyl-CoA + Benzoyl-CoA  (cytosol)

2. Benzaldehyde dehydrogenase (BZDH), EC 1.2.1.29
   H2O + NAD+ + Benzaldehyde => 2 H+ + NADH + Benzoate  (cytosol)
   Genes: FA04_RS11180

3. Benzoate CoA ligase (BCOALIG), EC 6.2.1.25
   ATP + CoA + 4 H+ + Benzoate => AMP + Diphosphate + Benzoyl-CoA  (cytosol)
   Genes: FA04_RS32410

4. VNDH 2 (VNDH_2), EC 1.2.1.64
   H2O + NAD+ + 4-Hydroxybenzaldehyde => 4-Hydroxybenzoate + 2 H+ + NADH  (cytosol)
   Genes: FA04_RS11180

5. 4-hydroxybenzoate--coenzyme A ligase (BCOALIG2), EC 6.2.1.27
   4-Hydroxybenzoate + ATP + CoA => AMP + Diphosphate + 4 hydroxybenoyl CoA  (cytosol)
   Genes: FA04_RS32410

6. 4-hydroxybenzoylCoA reducatse (4HBZR)
   6 H+ + 4 hydroxybenoyl CoA + Ferredoxin (reduced form 4:2) => H2O + Benzoyl-CoA + Ferredoxin (oxidized form 4:2)  (cytosol)
   Genes: FA04_RS29695 and FA04_RS29700 and FA04_RS29705

Genes: FA04_RS29695, FA04_RS29700, FA04_RS29705, FA04_RS32410, FA04_RS11180